Pathway: Riboflavin metabolism - Devosia algicola
KEGG pathway dag00740
Organism: Devosia algicola (Prokaryotes > Bacteria > Alphaproteobacteria > Devosia)
Genes are placed on KEGG's reference pathway by orthology. The organism may not use every step.
Class: Metabolism > Metabolism of cofactors and vitamins

## Riboflavin biosynthesis, plants and bacteria, GTP => riboflavin/FMN/FAD (module M00125, partly present)
1) GTP => 2,5-Diamino-6-(5-phospho-D-ribosylamino)pyrimidin-4(3H)-one. GTP + 4 H2O <=> Formate + 2,5-Diamino-6-(5-phospho-D-ribosylamino)pyrimidin-4(3H)-one + 2 Orthophosphate (R00425, EC 3.5.4.25). Catalysed by 3,4-dihydroxy 2-butanone 4-phosphate synthase / GTP cyclohydrolase II: ribB (PSQ19_06690).
2) 2,5-Diamino-6-(5-phospho-D-ribosylamino)pyrimidin-4(3H)-one => 5-Amino-6-(5'-phosphoribosylamino)uracil. 2,5-Diamino-6-(5-phospho-D-ribosylamino)pyrimidin-4(3H)-one + H2O <=> 5-Amino-6-(5'-phosphoribosylamino)uracil + Ammonia (R03459, EC 3.5.4.26). Catalysed by diaminohydroxyphosphoribosylaminopyrimidine deaminase / 5-amino-6-(5-phosphoribosylamino)uracil reductase: ribD (PSQ19_01955).
3) 5-Amino-6-(5'-phosphoribosylamino)uracil => 5-Amino-6-(5'-phospho-D-ribitylamino)uracil. 5-Amino-6-(5'-phospho-D-ribitylamino)uracil + NADP+ <=> 5-Amino-6-(5'-phosphoribosylamino)uracil + NADPH + H+ (R03458, EC 1.1.1.193). Catalysed by diaminohydroxyphosphoribosylaminopyrimidine deaminase / 5-amino-6-(5-phosphoribosylamino)uracil reductase: ribD.
4) 5-Amino-6-(5'-phospho-D-ribitylamino)uracil => 5-Amino-6-(1-D-ribitylamino)uracil. Reaction R07280. No gene is listed for this step.
5) New starting compound: D-Ribulose 5-phosphate => L-3,4-Dihydroxybutan-2-one 4-phosphate. D-Ribulose 5-phosphate <=> L-3,4-Dihydroxybutan-2-one 4-phosphate + Formate (R07281, EC 4.1.99.12). Catalysed by 3,4-dihydroxy 2-butanone 4-phosphate synthase / GTP cyclohydrolase II: ribB.
6) 5-Amino-6-(1-D-ribitylamino)uracil + L-3,4-Dihydroxybutan-2-one 4-phosphate => 6,7-Dimethyl-8-(D-ribityl)lumazine. 5-Amino-6-(1-D-ribitylamino)uracil + L-3,4-Dihydroxybutan-2-one 4-phosphate <=> 6,7-Dimethyl-8-(D-ribityl)lumazine + 2 H2O + Orthophosphate (R04457, EC 2.5.1.78). Catalysed by 6,7-dimethyl-8-ribityllumazine synthase: PSQ19_01970.
7) 6,7-Dimethyl-8-(D-ribityl)lumazine => Riboflavin. 2 6,7-Dimethyl-8-(D-ribityl)lumazine <=> Riboflavin + 5-Amino-6-(1-D-ribitylamino)uracil (R00066, EC 2.5.1.9). Catalysed by riboflavin synthase: PSQ19_01960.
8) Riboflavin => FMN. ATP + Riboflavin <=> ADP + FMN (R00549, EC 2.7.1.26). Catalysed by riboflavin kinase / FMN adenylyltransferase: PSQ19_17930.
9) FMN => FAD. ATP + FMN <=> Diphosphate + FAD (R00161, EC 2.7.7.2). Catalysed by riboflavin kinase / FMN adenylyltransferase: PSQ19_17930.

## Further reactions
- FMN => Reduced FMN. Reduced FMN + NADP+ <=> FMN + NADPH + H+ (R05706, EC 1.5.1.38). Catalysed by FMN reductase: msuE (PSQ19_03190).
